Polyunsaturated fatty acid biosynthesis in Formicarius rufipectus

Class: Lipid metabolism. Proteins placed by automatic annotation (unreviewed entries).

Other members. Genes: Fads1_1 (FORRUF_R08639, A0A7L0NC86)
